Fructose and mannose metabolism in Bacteroides stercoris ERR2230103
Subsystem of AGORA2 Bacteroides stercoris ERR2230103, a genome-scale metabolic model of Bacteroides stercoris ERR2230103, version 2.01. It holds 12 reactions and 15 genes.

1. D-Fructose 1-Phosphate D-Glyceraldehyde-3-Phosphate-Lyase (FBA2), EC 4.1.2.13
   D-Fructose 1-phosphate ⇌ Dihydroxyacetone phosphate + D-Glyceraldehyde  (cytosol)
   Genes: ERR2230103.contigs.RAST.CDS.2253

2. Rhamnulose-1-phosphate aldolase (RMPA), EC 4.1.2.19
   L-Rhamnulose 1-phosphate ⇌ Dihydroxyacetone phosphate + (S)-lactaldehyde  (cytosol)
   Genes: ERR2230103.contigs.RAST.CDS.2881

3. Hexokinase (D-Mannose:ATP) (HEX4), EC 2.7.1.1, 2.7.1.7
   ATP + D-Mannose → ADP + proton + D-Mannose 6-phosphate  (cytosol)

4. Mannose-6-Phosphate Isomerase (MAN6PI), EC 5.3.1.8
   D-Mannose 6-phosphate ⇌ D-Fructose 6-phosphate  (cytosol)
   Genes: ERR2230103.contigs.RAST.CDS.262

5. Phosphomannomutase (PMANM), EC 5.4.2.8
   D-Mannose 1-phosphate ⇌ D-Mannose 6-phosphate  (cytosol)
   Genes: ERR2230103.contigs.RAST.CDS.3300

6. Mannose-1-Phosphate Guanylyltransferase (GDP) (MAN1PT2), EC 2.7.7.22
   GDP + proton + D-Mannose 1-phosphate → GDP-alpha-D-mannose(2-) + hydrogenphosphate  (cytosol)
   Genes: ERR2230103.contigs.RAST.CDS.208 or ERR2230103.contigs.RAST.CDS.2579

7. GDP-D-Mannose Dehydratase (GMAND), EC 4.2.1.47
   GDP-alpha-D-mannose(2-) → GDP-4-dehydro-6-deoxy-alpha-D-mannose(2-) + Water  (cytosol)
   Genes: ERR2230103.contigs.RAST.CDS.202 or ERR2230103.contigs.RAST.CDS.1749

8. GDP-L-Fucose Synthase (GFUCS), EC 1.1.1.271
   GDP-4-dehydro-6-deoxy-alpha-D-mannose(2-) + proton + Nicotinamide adenine dinucleotide phosphate - reduced → GDP-L-fucose(2-) + Nicotinamide adenine dinucleotide phosphate  (cytosol)
   Genes: ERR2230103.contigs.RAST.CDS.1750 or ERR2230103.contigs.RAST.CDS.205

9. L-rhamnose isomerase (RMI), EC 5.3.1.14
   L-Rhamnose ⇌ L-Rhamnulose  (cytosol)
   Genes: ERR2230103.contigs.RAST.CDS.2879

10. rhamnulokinase (RMK), EC 2.7.1.5
   ATP + L-Rhamnulose → ADP + proton + L-Rhamnulose 1-phosphate  (cytosol)
   Genes: ERR2230103.contigs.RAST.CDS.2878

11. xylose isomerase (XYLI2), EC 5.3.1.5
   D-glucose ⇌ D-Fructose  (cytosol)
   Genes: ERR2230103.contigs.RAST.CDS.786

12. Hexokinase (D-Fructose:ATP) (HEX7), EC 2.7.1.1, 2.7.1.4
   ATP + D-Fructose → ADP + D-Fructose 6-phosphate + proton  (cytosol)
   Genes: ERR2230103.contigs.RAST.CDS.2002 or ERR2230103.contigs.RAST.CDS.1063